Gravitropism under normal or artificial gravity environments

Organism: Oryza longistaminata
Source: Plant Reactome R-OLO-9826798; GO: gravitropism (GO:0009630)

Inferred computationally, by protein orthology, from the curated rice pathway; names of forms and residue numbers follow that pathway's proteins.

Parent pathway: Responses to stimuli: abiotic stimuli and stresses
Child pathways:
- Regulation of seed germination and coleoptile growth under submergence and normal gravity environment
- Root gravitropism
- Shoot gravitropism: development, growth, and architecture of shoot in response to gravity

Participating genes (sub-pathways included) (100): AMDW01039787.1_FG001, AMDW01040620.1_FG001, KN538681.1_FG229, KN538686.1_FG092, KN538687.1_FG097, KN538687.1_FG142, KN538688.1_FG147, KN538711.1_FG007, KN538722.1_FG043, KN538724.1_FG004, KN538725.1_FG066, KN538728.1_FG041, KN538729.1_FG024, KN538733.1_FG096, KN538755.1_FG007, KN538757.1_FG005, KN538768.1_FG053, KN538773.1_FG007, KN538775.1_FG047, KN538785.1_FG052, KN538789.1_FG003, KN538814.1_FG015, KN538819.1_FG032, KN538828.1_FG032, KN538841.1_FG012, KN538852.1_FG008, KN538854.1_FG007, KN538855.1_FG003, KN538857.1_FG006, KN538863.1_FG003, KN538870.1_FG026, KN538890.1_FG010, KN538897.1_FG021, KN538919.1_FG012, KN538933.1_FG004, KN538938.1_FG006, KN538940.1_FG004, KN538944.1_FG005, KN538954.1_FG008, KN538973.1_FG003, KN538985.1_FG021, KN538995.1_FG023, KN538997.1_FG013, KN539033.1_FG002, KN539105.1_FG007, KN539121.1_FG011, KN539124.1_FG002, KN539136.1_FG013, KN539171.1_FG007, KN539195.1_FG019, KN539211.1_FG011, KN539225.1_FG011, KN539229.1_FG009, KN539264.1_FG008, KN539267.1_FG005, KN539270.1_FG007, KN539341.1_FG003, KN539349.1_FG008, KN539352.1_FG006, KN539361.1_FG005, KN539373.1_FG011, KN539396.1_FG009, KN539413.1_FG007, KN539432.1_FG013, KN539465.1_FG009, KN539465.1_FG018, KN539478.1_FG004, KN539483.1_FG006, KN539544.1_FG005, KN539617.1_FG012, KN539656.1_FG010, KN539674.1_FG002, KN539688.1_FG001, KN539699.1_FG002, KN539744.1_FG002, KN539753.1_FG004, KN539865.1_FG008, KN539976.1_FG005, KN540042.1_FG002, KN540045.1_FG002, KN540144.1_FG006, KN540259.1_FG004, KN540295.1_FG004, KN540430.1_FG002, KN540439.1_FG003, KN540622.1_FG002, KN540740.1_FG001, KN540994.1_FG001, KN541021.1_FG001, KN541042.1_FG002, KN541104.1_FG001, KN541174.1_FG002, KN541482.1_FG001, KN541553.1_FG002, KN541561.1_FG002, KN542178.1_FG002, KN542320.1_FG002, KN542368.1_FG001, KN542768.1_FG002, KN542860.1_FG001
Oryza sativa Japonica Group genes: CPK13, CPK5, RBOHE, RBOHF